Nutrient uptake > sulfur assimilation > sulfate assimilation > adenosine phosphosulfate kinase (APK)
Tarenaya hassleriana, MapMan bin assignment (PLAZA 5.0)

Identifier: 25.2.1.2
Parent bin: Nutrient uptake > sulfur assimilation > sulfate assimilation

Genes assigned to this bin (5):
- THA.LOC104807216
- THA.LOC104819529
- THA.LOC104820774
- THA.LOC104821201
- THA.LOC104824878
